Phosphatidylinositol phosphate biosynthesis in Mycolicibacterium fallax

Class: Phospholipid metabolism. Proteins placed by automatic annotation (unreviewed entries).

Member. Genes: AWC04_06100 (A0A1X1RGF0)
  1,2-di-(9Z-octadecenoyl)-sn-glycero-3-cytidine-5'-diphosphate + 1D-myo-inositol 3-phosphate = 1,2-di-(9Z-octadecenoyl)-sn-glycero-3-phospho-(1D-myo-inositol-3-phosphate) + CMP + H(+) [RHEA:61216]
  a CDP-1,2-diacyl-sn-glycerol + 1D-myo-inositol 3-phosphate = a 1,2-diacyl-sn-glycero-3-phospho-(1D-myo-inositol-3-phosphate) + CMP + H(+) [RHEA:60504]
